L-methionine biosynthesis via de novo pathway in Teredinibacter turnerae T7901

Class: Amino-acid biosynthesis. Proteins placed by automatic annotation (unreviewed entries).

Sub-pathway: L-homocysteine from O-succinyl-L-homoserine
Step 1 of 1. Genes: metZ (TERTU_2486, C5BL51)
  O-succinyl-L-homoserine + hydrogen sulfide = L-homocysteine + succinate [RHEA:27826]

Sub-pathway: L-homoserine from L-aspartate
Step 1 of 3: aspartate kinase (EC 2.7.2.4). Genes: TERTU_2810 (C5BMP9)
  L-aspartate + ATP = 4-phospho-L-aspartate + ADP [RHEA:23776]
Step 2 of 3: aspartate-semialdehyde dehydrogenase (EC 1.2.1.11). Genes: asd (TERTU_2499, C5BL63)
  L-aspartate 4-semialdehyde + phosphate + NADP(+) = 4-phospho-L-aspartate + NADPH + H(+) [RHEA:24284]
Step 3 of 3: homoserine dehydrogenase (EC 1.1.1.3). Genes: TERTU_0469 (C5BMX9), TERTU_1164 (C5BR78)
  L-homoserine + NAD(+) = L-aspartate 4-semialdehyde + NADH + H(+) [RHEA:15757]

Sub-pathway: L-methionine from L-homocysteine (MetE route)
Step 1 of 1: 5-methyltetrahydropteroyltriglutamate--homocysteine S-methyltransferase (EC 2.1.1.14). Genes: metE (TERTU_4688, C5BKH0)
  5-methyltetrahydropteroyltri-L-glutamate + L-homocysteine = tetrahydropteroyltri-L-glutamate + L-methionine [RHEA:21196]

Sub-pathway: L-methionine from L-homocysteine (MetH route)
Step 1 of 1: methionine synthase (EC 2.1.1.13). Genes: metH (TERTU_2126, C5BJB9)
  (6S)-5-methyl-5,6,7,8-tetrahydrofolate + L-homocysteine = (6S)-5,6,7,8-tetrahydrofolate + L-methionine [RHEA:11172]
